DTTP biosynthesis in Algoriella xinjiangensis

Class: Pyrimidine metabolism. Proteins placed by automatic annotation (unreviewed entries).

Member: thymidylate synthase (EC 2.1.1.45). Genes: thyA (SAMN05421738_104149, A0A1I4UWD4)
  dUMP + (6R)-5,10-methylene-5,6,7,8-tetrahydrofolate = 7,8-dihydrofolate + dTMP [RHEA:12104]
